Organism: Lotus japonicus
Source: MapMan bin assignment (PLAZA 5.0)

Genes assigned to this bin (2):
- Lj2g0004183
- Lj4g0008068

MapMan bin: Protein modification > glycosylation > O-linked glycosylation > hydroxyproline O-linked glycosylation > arabinosyltransferase (XEG113)
Identifier: 18.1.2.1.3
Parent bin: Protein modification > glycosylation > O-linked glycosylation > hydroxyproline O-linked glycosylation
